RNA processing > messenger ribonucleoparticle (mRNP) export > TREX/THO mRNP trafficking complex > regulatory mRNA export factor (ZC11A)
Aegilops tauschii, MapMan bin assignment (PLAZA 5.0)

Identifier: 16.10.1.6
Parent bin: RNA processing > messenger ribonucleoparticle (mRNP) export > TREX/THO mRNP trafficking complex

Genes assigned to this bin (3):
- AET1Gv20288700
- AET2Gv21198700
- AET6Gv21009700
